Migut.H01092 targets
Mimulus guttatus, PlantRegMap

Method: promoter motif matches that lie in conserved elements or pass the FunTFBS conservation filter

Targets with a functional binding site (FunTFBS) (7):
Migut.B00291 Migut.G00877 Migut.G00603 Migut.B01318 Migut.B00290 Migut.D00878 Migut.B00077

Targets with a motif in a conserved element (131):
Migut.A00035, Migut.A00141, Migut.A00502, Migut.A00737, Migut.A00783, Migut.A00807, Migut.A00827, Migut.A01113, Migut.B00057, Migut.B00172, Migut.B00502, Migut.B00863, Migut.B00866, Migut.B01024, Migut.B01432, Migut.B01564, Migut.C00141, Migut.C00340, Migut.C00621, Migut.C00631, Migut.C00635, Migut.C00636, Migut.C01106, Migut.D00321, Migut.D00355,
Migut.D00404, Migut.D00742, Migut.D00993, Migut.D01366, Migut.D01433, Migut.D01708, Migut.D01774, Migut.D01807, Migut.E01075, Migut.E01302, Migut.E01316, Migut.E01324, Migut.F00227, Migut.F00930, Migut.F00969, Migut.F01367, Migut.F01683, Migut.F02031, Migut.G00109, Migut.G00362, Migut.G00594, Migut.G01051, Migut.G01256, Migut.G01259, Migut.H00035,
Migut.H00410, Migut.H00446, Migut.H00628, Migut.H00629, Migut.H00675, Migut.H00707, Migut.H00862, Migut.H01084, Migut.H01085, Migut.H01089, Migut.H01181, Migut.H01212, Migut.H01256, Migut.H01267, Migut.H01268, Migut.H01434, Migut.H01565, Migut.I00132, Migut.I00539, Migut.I00581, Migut.I00707, Migut.I00770, Migut.I00963, Migut.I01038, Migut.I01162,
Migut.J00178, Migut.J00410, Migut.J00558, Migut.J00579, Migut.J00585, Migut.J00701, Migut.J00747, Migut.J01123, Migut.J01174, Migut.J01237, Migut.J01307, Migut.J01308, Migut.J01522, Migut.J01646, Migut.K00551, Migut.K00669, Migut.K00779, Migut.K00809, Migut.K01099, Migut.K01159, Migut.K01224, Migut.L01015, Migut.L01043, Migut.L01455, Migut.L01624,
Migut.L01897, Migut.M00193, Migut.M00246, Migut.M00397, Migut.M00628, Migut.M00741, Migut.M00815, Migut.M00835, Migut.M01083, Migut.M01650, Migut.M01758, Migut.M01975, Migut.N00127, Migut.N00204, Migut.N00738, Migut.N01290, Migut.N01487, Migut.N01501, Migut.N01859, Migut.N02041, Migut.N02088, Migut.N02182, Migut.N02239, Migut.N02553, Migut.N02799,
Migut.N02811, Migut.N03147, Migut.N03281, Migut.O00214, Migut.O00557, Migut.O00578
